Toluene degradation - Terriglobus roseus
KEGG pathway trs00623
Organism: Terriglobus roseus (Prokaryotes > Bacteria > Acidobacteriota > Terriglobus)
The steps and any description are KEGG's general ones. This genome's genes are matched to them by orthology.
Class: Metabolism > Xenobiotics biodegradation and metabolism

[Reactions]
3-Chloro-2-methyldienelactone => 3-Chloro-2-methylmaleylacetate. 3-Chloro-2-methyldienelactone + H2O <=> 3-Chloro-2-methylmaleylacetate (R09220, EC 3.1.1.45). Catalysed by carboxymethylenebutenolidase: Terro_1862.
2-Chloro-5-methyl-cis-dienelactone => 2-Chloro-5-methylmaleylacetate. 2-Chloro-5-methyl-cis-dienelactone + H2O <=> 2-Chloro-5-methylmaleylacetate (R09222, EC 3.1.1.45). Catalysed by carboxymethylenebutenolidase: Terro_1862.
